Lipid IV(A) biosynthesis in Avibacterium avium

Class: Glycolipid biosynthesis. Proteins placed by automatic annotation (unreviewed entries).

Sub-pathway: lipid IV(A) from (3R)-3-hydroxytetradecanoyl-[acyl-carrier-protein] and UDP-N-acetyl-alpha-D-glucosamine
Step 1 of 6: acyl-[acyl-carrier-protein]--UDP-N-acetylglucosamine O-acyltransferase (EC 2.3.1.129). Genes: lpxA (NCTC11297_01877, A0A379ATC4)
  a (3R)-hydroxyacyl-[ACP] + UDP-N-acetyl-alpha-D-glucosamine = a UDP-3-O-[(3R)-3-hydroxyacyl]-N-acetyl-alpha-D-glucosamine + holo-[ACP] [RHEA:67812]
Step 2 of 6: UDP-3-O-acyl-N-acetylglucosamine deacetylase (EC 3.5.1.108). Genes: lpxC (NCTC11297_01979, A0A379AT81)
  a UDP-3-O-[(3R)-3-hydroxyacyl]-N-acetyl-alpha-D-glucosamine + H2O = a UDP-3-O-[(3R)-3-hydroxyacyl]-alpha-D-glucosamine + acetate [RHEA:67816]
Step 4 of 6: UDP-2,3-diacylglucosamine diphosphatase (EC 3.6.1.54). Genes: lpxH (NCTC11297_00796, A0A379AQT2)
  UDP-2-N,3-O-bis[(3R)-3-hydroxytetradecanoyl]-alpha-D-glucosamine + H2O = 2-N,3-O-bis[(3R)-3-hydroxytetradecanoyl]-alpha-D-glucosaminyl 1-phosphate + UMP + 2 H(+) [RHEA:25213]
Step 6 of 6: tetraacyldisaccharide 4'-kinase (EC 2.7.1.130). Genes: lpxK (NCTC11297_01220, A0A379ARF3)
  a lipid A disaccharide + ATP = a lipid IVA + ADP + H(+) [RHEA:67840]
